Flavobacterium sp. KY-23415

Carbohydrate-active enzymes of this genome, by CAZy family (locus or protein name [GenBank protein]).
Taxonomy ID: 3459701
Lineage: cellular organisms; Bacteria; Pseudomonadati; FCB group; Bacteroidota/Chlorobiota group; Bacteroidota; Flavobacteriia; Flavobacteriales; Flavobacteriaceae; Flavobacterium; unclassified Flavobacterium
Glycoside Hydrolases (GH) in 38 proteins; GlycosylTransferases (GT) in 58 proteins; Polysaccharide Lyases (PL) in 1 proteins; Carbohydrate Esterases (CE) in 4 proteins; Carbohydrate-Binding Modules (CBM) in 12 proteins

GH2 (1): FS15426_24930 [BHD47880.1]
GH3 (1): FS15426_34750 [BHD48862.1]
GH5 (1): FS15426_08930 [BHD46280.1]
GH13 (3): FS15426_07190 [BHD46106.1]; FS15426_07200 [BHD46107.1]; FS15426_37740 [BHD49161.1]
GH13+CBM26+CBM26 (1): FS15426_00960 [BHD45483.1]
GH16 (1): FS15426_29040 [BHD48291.1]
GH17 (2): FS15426_29090 [BHD48296.1]; FS15426_29060 [BHD48293.1]
GH18 (1): FS15426_39670 [BHD49354.1]
GH18+GH19+CBM5+CBM5 (1): FS15426_36020 [BHD48989.1]
GH19 (1): FS15426_16620 [BHD47049.1]
GH20 (2): FS15426_24890 [BHD47876.1]; FS15426_33850 [BHD48772.1]
GH23 (1): FS15426_24800 [BHD47867.1]
GH23+CBM50+CBM50 (1): FS15426_13120 [BHD46699.1]
GH25 (2): FS15426_20660 [BHD47453.1]; FS15426_02900 [BHD45677.1]
GH30 (1): FS15426_29070 [BHD48294.1]
GH31 (2): FS15426_07180 [BHD46105.1]; FS15426_01840 [BHD45571.1]
GH63 (1): FS15426_37270 (YgjK) [BHD49114.1]
GH65 (1): FS15426_07160 [BHD46103.1]
GH73+CBM50 (1): FS15426_21910 [BHD47578.1]
GH92 (2): FS15426_11810 [BHD46568.1]; FS15426_30870 [BHD48474.1]
GH99 (1): FS15426_38430 [BHD49230.1]
GH109 (1): FS15426_05520 [BHD45939.1]
GH113 (1): FS15426_05850 [BHD45972.1]
GH149 (1): FS15426_29050 [BHD48292.1]
GH166 (1): FS15426_13030 [BHD46690.1]
GH171 (1): FS15426_08990 [BHD46286.1]
GHnc (2): FS15426_29380 [BHD48325.1]; FS15426_03220 [BHD45709.1]
GT1 (1): FS15426_37380 [BHD49125.1]
GT2 (22): FS15426_07500 [BHD46137.1]; FS15426_00030 [BHD45390.1]; FS15426_06110 [BHD45998.1]; FS15426_08900 [BHD46277.1]; FS15426_27490 [BHD48136.1]; FS15426_17920 [BHD47179.1]; FS15426_03060 [BHD45693.1]; FS15426_33150 [BHD48702.1]; FS15426_03210 [BHD45708.1]; FS15426_13710 (fragment) [BHD46758.1]; FS15426_27080 [BHD48095.1]; FS15426_13570 [BHD46744.1]; FS15426_09840 [BHD46371.1]; FS15426_23660 [BHD47753.1]; FS15426_00690 [BHD45456.1]; FS15426_27530 [BHD48140.1]; FS15426_05160 [BHD45903.1]; FS15426_05760 [BHD45963.1]; FS15426_05770 [BHD45964.1]; FS15426_16880 [BHD47075.1]; FS15426_01790 [BHD45566.1]; FS15426_27030 [BHD48090.1]
GT4 (14): FS15426_27040 (PglJ) [BHD48091.1]; FS15426_27510 [BHD48138.1]; FS15426_17900 [BHD47177.1]; FS15426_13650 [BHD46752.1]; FS15426_13670 [BHD46754.1]; FS15426_03010 [BHD45688.1]; FS15426_03030 [BHD45690.1]; FS15426_27070 [BHD48094.1]; FS15426_13050 (PelF) [BHD46692.1]; FS15426_03100 [BHD45697.1]; FS15426_03040 [BHD45691.1]; FS15426_35110 [BHD48898.1]; FS15426_34730 (BshA) [BHD48860.1]; FS15426_17930 [BHD47180.1]
GT5 (2): FS15426_01870 [BHD45574.1]; FS15426_16130 (fragment) [BHD47000.1]
GT9 (2): FS15426_13780 [BHD46765.1]; FS15426_27540 [BHD48141.1]
GT14 (1): FS15426_26870 [BHD48074.1]
GT19 (1): FS15426_17380 (LpxB) [BHD47125.1]
GT28 (1): FS15426_20380 (MurG) [BHD47425.1]
GT30 (1): FS15426_19510 [BHD47338.1]
GT51 (3): FS15426_08680 (PbpC) [BHD46255.1]; FS15426_19060 [BHD47293.1]; FS15426_10730 (MtgA) [BHD46460.1]
GT119 (2): FS15426_07960 (RodA) [BHD46183.1]; FS15426_20370 [BHD47424.1]
GTnc (8): FS15426_23020 [BHD47689.1]; FS15426_03180 [BHD45705.1]; FS15426_03070 [BHD45694.1]; FS15426_17010 [BHD47088.1]; FS15426_03190 [BHD45706.1]; FS15426_08940 [BHD46281.1]; FS15426_03080 [BHD45695.1]; FS15426_31000 [BHD48487.1]
PL9 (1): FS15426_21690 [BHD47556.1]
CE4 (2): FS15426_18050 [BHD47192.1]; FS15426_07560 [BHD46143.1]
CE11 (1): FS15426_32670 [BHD48654.1]
CE14 (1): FS15426_34300 (Bshb1) [BHD48817.1]
CBM48+GH13 (1): FS15426_01850 (GlgB) [BHD45572.1]
CBM50 (2): FS15426_04340 (LysM) [BHD45821.1]; FS15426_22670 [BHD47654.1]
CBM50+CBM50+CBM50 (2): FS15426_25130 [BHD47900.1]; FS15426_20240 [BHD47411.1]
CBM50+CBM50+CBM50+CBM50 (1): FS15426_20250 [BHD47412.1]
CBM98+CBM48+GH13 (1): FS15426_07080 [BHD46095.1]